Selenocysteinyl-tRNA(Sec) biosynthesis in Piedraia hortae CBS 480.64

Class: Aminoacyl-tRNA biosynthesis. Proteins placed by automatic annotation (unreviewed entries).

Other members. Genes: K470DRAFT_256513 (A0A6A7C413), K470DRAFT_200029 (A0A6A7CAM9)
